Solute transport > channels > VIC superfamily
Arabidopsis thaliana, MapMan bin assignment (Mercator4 X4, Ensembl Plants 39)

Identifier: 24.3.2
Parent bin: Solute transport > channels
Child terms with annotated genes: Solute transport > channels > VIC superfamily > voltage-gated calcium cation channel (TPC-type) (1); Solute transport > channels > VIC superfamily > voltage-gated potassium cation channel (AKT/SKOR/GORK-type) (6); Solute transport > channels > VIC superfamily > voltage-gated potassium cation channel (TPK/KCO-type) (6); Solute transport > channels > VIC superfamily > cyclic nucleotide-gated cation channel (CNGC-type) (16); Solute transport > channels > VIC superfamily > DMI1 cation channel (3)

Solute transport > channels > VIC superfamily > voltage-gated calcium cation channel (TPC-type) (1):
- TPC1 (two-pore channel 1)

Solute transport > channels > VIC superfamily > voltage-gated potassium cation channel (AKT/SKOR/GORK-type) (6):
KT1, GORK, SKOR, KAT3, KAT2, KT5

Solute transport > channels > VIC superfamily > voltage-gated potassium cation channel (TPK/KCO-type) (6):
KCO1, KCO2, KCO3, KCO5, KCO6, TPK4

Solute transport > channels > VIC superfamily > cyclic nucleotide-gated cation channel (CNGC-type) (16):
CNGC10, CNGC6, CNGC5, CNGC8, CNGC14, DND1, CNGC15, CNGC13, CNGC7, CNGC9, CNBT1, CNGC19, CNGC4, CNGC11, CNGC12, CNGC3

Solute transport > channels > VIC superfamily > DMI1 cation channel (3):
AT5G02940, AT5G43745, AT5G49960
